Lipoprotein biosynthesis (diacylglyceryl transfer) in Couchioplanes caeruleus subsp. caeruleus

Class: Protein modification. Proteins placed by automatic annotation (unreviewed entries).

Member: phosphatidylglycerol--prolipoprotein diacylglyceryl transferase (EC 2.5.1.145). Genes: lgt (BG844_16275, A0A1K0G7S8)
  L-cysteinyl-[prolipoprotein] + a 1,2-diacyl-sn-glycero-3-phospho-(1'-sn-glycerol) = an S-1,2-diacyl-sn-glyceryl-L-cysteinyl-[prolipoprotein] + sn-glycerol 1-phosphate + H(+) [RHEA:56712]
